# Inositol phosphate metabolism - Brachybacterium kimchii
KEGG pathway bki00562
Organism: Brachybacterium kimchii (Prokaryotes > Bacteria > Actinomycetota > Brachybacterium)
Projected from a reference pathway through KEGG orthologs, so not all of it need apply to this organism.
Class: Metabolism > Carbohydrate metabolism

[Reactions]
  myo-Inositol <=> 2,4,6/3,5-Pentahydroxycyclohexanone. myo-Inositol + NAD+ <=> 2,4,6/3,5-Pentahydroxycyclohexanone + NADH + H+ (R01183, EC 1.1.1.18). Catalysed by myo-inositol 2-dehydrogenase / D-chiro-inositol 1-dehydrogenase: M4486_09780.
  2,4,6/3,5-Pentahydroxycyclohexanone <=> 3D-3,5/4-Trihydroxycyclohexane-1,2-dione. 2,4,6/3,5-Pentahydroxycyclohexanone <=> 3D-3,5/4-Trihydroxycyclohexane-1,2-dione + H2O (R02782, EC 4.2.1.44). Catalysed by inosose dehydratase: M4486_09825, M4486_11025.
  3D-3,5/4-Trihydroxycyclohexane-1,2-dione => 5-Deoxy-D-glucuronate. 3D-3,5/4-Trihydroxycyclohexane-1,2-dione + H2O <=> 5-Deoxy-D-glucuronate (R08603, EC 3.7.1.22). Catalysed by 3D-(3,5/4)-trihydroxycyclohexane-1,2-dione acylhydrolase (decyclizing): iolD (M4486_09815).
  5-Deoxy-D-glucuronate <=> 2-Deoxy-5-keto-D-gluconic acid (R08503, EC 5.3.1.30). Catalysed by 5-deoxy-glucuronate isomerase: iolB (M4486_09785).
  2-Deoxy-5-keto-D-gluconic acid => 2-Deoxy-5-keto-D-gluconic acid 6-phosphate. 2-Deoxy-5-keto-D-gluconic acid + ATP <=> 2-Deoxy-5-keto-D-gluconic acid 6-phosphate + ADP (R05661, EC 2.7.1.92). Catalysed by 5-dehydro-2-deoxygluconokinase: iolC (M4486_09795).
  3-Oxopropanoate => Acetyl-CoA. 3-Oxopropanoate + CoA + NAD+ <=> Acetyl-CoA + CO2 + NADH + H+ (R00705, EC 1.2.1.18, 1.2.1.27). Catalysed by malonate-semialdehyde dehydrogenase (acetylating) / methylmalonate-semialdehyde dehydrogenase: M4486_09820.
  3-Oxopropanoate => Acetyl-CoA. 3-Oxopropanoate + CoA + NADP+ <=> Acetyl-CoA + CO2 + NADPH + H+ (R00706, EC 1.2.1.18). Catalysed by malonate-semialdehyde dehydrogenase (acetylating) / methylmalonate-semialdehyde dehydrogenase: M4486_09820.
  Glycerone phosphate => D-Glyceraldehyde 3-phosphate. D-Glyceraldehyde 3-phosphate <=> Glycerone phosphate (R01015, EC 5.3.1.1). Catalysed by triosephosphate isomerase (TIM): tpiA (M4486_05945).
  1D-chiro-Inositol <=> 1-Keto-D-chiro-inositol. 1D-chiro-Inositol + NAD+ <=> 1-Keto-D-chiro-inositol + NADH + H+ (R09951, EC 1.1.1.369). Catalysed by myo-inositol 2-dehydrogenase / D-chiro-inositol 1-dehydrogenase: M4486_09780.
